Organism: Oryza sativa Japonica Group
Source: MapMan bin assignment (MapMan store resource 541)

Basal factor (1):
- LOC4341897 (uncharacterized LOC4341897)

Initiation factor (1):
LOC4331943

Initiation factor (1):
LOC4338505

Regulatory protein (CBP) of CCG/MEE12 activity (2):
- LOC107275253 (CCG-binding protein 1)
- LOC107276199 (CCG-binding protein 1)

TFIf basal factor heterodimer (3):
LOC9268815, LOC4350918, LOC4326241

Termination factor (1):
- LOC4340836 (RNA polymerase I termination factor)

MapMan bin: RNA biosynthesis > RNA polymerase I-dependent transcription
Identifier: 15.2
Parent bin: RNA biosynthesis
Child terms with annotated genes: RNA biosynthesis > RNA polymerase I-dependent transcription > basal transcription factor (TFIa/RRN3) (1); RNA biosynthesis > RNA polymerase I-dependent transcription > transcription initiation factor (BRP1) (1); RNA biosynthesis > RNA polymerase I-dependent transcription > transcription initiation factor (CCG/MEE12) (1); RNA biosynthesis > RNA polymerase I-dependent transcription > regulatory protein (CBP) of CCG/MEE12 activity (2); RNA biosynthesis > RNA polymerase I-dependent transcription > TFIf basal transcription factor heterodimer (3); RNA biosynthesis > RNA polymerase I-dependent transcription > transcription termination factor (TTF1) (1)
